Histidine metabolism in Microbacterium trichothecenolyticum DSM 8608
Subsystem of EMBL GEMs Microbacterium trichothecenolyticum DSM 8608, a genome-scale metabolic model of Microbacterium trichothecenolyticum DSM 8608. It holds 14 reactions and 17 genes.
The model file names no subsystems; reactions are grouped by the subsystem or pathway that their identifiers have in BiGG, VMH, KEGG or MetaCyc, so a group may be only a fragment of its pathway.

reaction | equation | compartment | EC | gene rule | PMID
ALLTAHr: Allantoate amidinohydrolase  reversible | Allantoate + H2O <=> (-)-Ureidoglycolate + Urea | cytosol | 3.5.3.4 | WP_045297090.1 | -
PRPPS: Phosphoribosylpyrophosphate synthetase | ATP + Alpha-D-Ribose 5-phosphate <=> AMP + H+ + 5-Phospho-alpha-D-ribose 1-diphosphate | cytosol | 2.7.6.1 | WP_045299833.1 | -
ATPPRT: ATP phosphoribosyltransferase | ATP + 5-Phospho-alpha-D-ribose 1-diphosphate => Diphosphate + 1-(5-Phosphoribosyl)-ATP | cytosol | 2.4.2.17 | WP_045302469.1 | -
PRATPP: Phosphoribosyl-ATP pyrophosphatase | H2O + 1-(5-Phosphoribosyl)-ATP => H+ + Diphosphate + 1-(5-Phosphoribosyl)-AMP | cytosol | 3.6.1.31 | WP_045302883.1 | -
PRAMPC: Phosphoribosyl-AMP cyclohydrolase | H2O + 1-(5-Phosphoribosyl)-AMP => 1-(5-Phosphoribosyl)-5-[(5-phosphoribosylamino)methylideneamino]imidazole-4-carboxamide | cytosol | 3.5.4.19 | WP_045302465.1 | -
PRMICI: 1-(5-phosphoribosyl)-5-[(5-phosphoribosylamino)methylideneamino)imidazole-4-carboxamide isomerase | 1-(5-Phosphoribosyl)-5-[(5-phosphoribosylamino)methylideneamino]imidazole-4-carboxamide <=> 5-[(5-phospho-1-deoxyribulos-1-ylamino)methylideneamino]-1-(5-phosphoribosyl)imidazole-4-carboxamide | cytosol | 5.3.1.16 | WP_045297251.1 | -
IG3PS: Imidazole-glycerol-3-phosphate synthase | L-Glutamine + 5-[(5-phospho-1-deoxyribulos-1-ylamino)methylideneamino]-1-(5-phosphoribosyl)imidazole-4-carboxamide => 5-Amino-1-(5-Phospho-D-ribosyl)imidazole-4-carboxamide + D-erythro-1-(Imidazol-4-yl)glycerol 3-phosphate + L-Glutamate + H+ | cytosol | 4.1.3.- | WP_045302467.1 | -
IGPDH: Imidazoleglycerol-phosphate dehydratase | D-erythro-1-(Imidazol-4-yl)glycerol 3-phosphate => H2O + 3-(Imidazol-4-yl)-2-oxopropyl phosphate | cytosol | 4.2.1.19 | WP_045297255.1 | -
HSTPT: Histidinol-phosphate transaminase | L-Glutamate + 3-(Imidazol-4-yl)-2-oxopropyl phosphate => 2-Oxoglutarate + L-Histidinol phosphate | cytosol | 2.6.1.9 | WP_045297372.1 or WP_045301842.1 | -
HISTP: Histidinol-phosphatase | H2O + L-Histidinol phosphate => L-Histidinol + Phosphate | cytosol | 3.1.3.15 | WP_045296681.1 | -
HISTD: Histidinol dehydrogenase | H2O + L-Histidinol + 2 NAD+ => 3 H+ + L-Histidine + 2 NADH | cytosol | 1.1.1.23 | WP_045298942.1 or WP_045300546.1 | -
HISDr: Histidase r | L-Histidine => Ammonium + Urocanate | cytosol | 4.3.1.3 | WP_045299997.1 | -
URCN: Urocanase | H2O + Urocanate => 4-Imidazolone-5-propanoate | cytosol | 4.2.1.49 | WP_045299996.1 | -
IZPN: Imidazolonepropionase | H2O + 4-Imidazolone-5-propanoate => H+ + N-Formimidoyl-L-glutamate | cytosol | 3.5.2.7 | WP_045299995.1 or WP_084695651.1 | -

Genes: WP_045297090.1, WP_045302469.1, WP_045299997.1, WP_045298942.1, WP_045300546.1, WP_045296681.1, WP_045297372.1, WP_045301842.1, WP_045302467.1, WP_045297255.1, WP_045299995.1, WP_084695651.1, WP_045302465.1, WP_045302883.1, WP_045297251.1, WP_045299833.1, WP_045299996.1